EMBL GEMs Chryseobacterium formosense LMG 24722: Pentose phosphate pathway
Organism: Chryseobacterium formosense LMG 24722
11 reactions and 13 genes.
The model file names no subsystems; reactions are grouped by the subsystem or pathway that their identifiers have in BiGG, VMH, KEGG or MetaCyc, so a group may be only a fragment of its pathway.

- 2-Dehydro-3-deoxy-D-gluconate 6-phosphate => Glyceraldehyde 3-phosphate + Pyruvate in the cytosol. 2-dehydro-3-deoxy-phosphogluconate aldolase (EC 4.1.2.55), encoded by WP_034673871.1.
- Glyceraldehyde 3-phosphate + Sedoheptulose 7-phosphate <=> D-Erythrose 4-phosphate + D-Fructose 6-phosphate in the cytosol. Transaldolase (EC 2.2.1.2), encoded by WP_034673636.1 or WP_034676464.1.
- Sedoheptulose 1,7-bisphosphate <=> Dihydroxyacetone phosphate + D-Erythrose 4-phosphate in the cytosol. Sedoheptulose 1,7-bisphosphate D-glyceraldehyde-3-phosphate-lyase (EC 4.1.2.13), encoded by WP_034672743.1.
- D-Erythrose 4-phosphate + D-Xylulose 5-phosphate <=> D-Fructose 6-phosphate + Glyceraldehyde 3-phosphate in the cytosol. Transketolase (EC 2.2.1.1), encoded by (WP_034673638.1 and WP_034673640.1) or (WP_034673640.1 and WP_034674090.1).
- Alpha-D-Ribose 5-phosphate + D-Xylulose 5-phosphate <=> Glyceraldehyde 3-phosphate + Sedoheptulose 7-phosphate in the cytosol. Transketolase (EC 2.2.1.1), encoded by (WP_034673638.1 and WP_034673640.1) or (WP_034673640.1 and WP_034674090.1).
- ATP + Sedoheptulose 7-phosphate => ADP + H+ + Sedoheptulose 1,7-bisphosphate in the cytosol. Phosphofructokinase (s7p) (EC 2.7.1.11), encoded by WP_034672511.1.
- D-Glucose 6-phosphate + Nicotinamide adenine dinucleotide phosphate <=> 6-phospho-D-glucono-1,5-lactone + H+ + Nicotinamide adenine dinucleotide phosphate - reduced in the cytosol. Glucose 6-phosphate dehydrogenase (EC 1.1.1.49), encoded by WP_034674814.1.
- 6-phospho-D-glucono-1,5-lactone + H2O => 6-Phospho-D-gluconate + H+ in the cytosol. 6-phosphogluconolactonase (EC 3.1.1.31), encoded by WP_034674816.1.
- 6-Phospho-D-gluconate + Nicotinamide adenine dinucleotide phosphate => CO2 + Nicotinamide adenine dinucleotide phosphate - reduced + D-Ribulose 5-phosphate in the cytosol. Phosphogluconate dehydrogenase (EC 1.1.1.44), encoded by WP_034674812.1.
- D-Ribulose 5-phosphate <=> D-Xylulose 5-phosphate in the cytosol. Ribulose 5-phosphate 3-epimerase (EC 5.1.3.1), encoded by WP_034676130.1.
- Alpha-D-Ribose 5-phosphate <=> D-Ribulose 5-phosphate in the cytosol. Ribose-5-phosphate isomerase (EC 5.3.1.6), encoded by WP_034672898.1.